# DNA replication - Candidatus Babela massiliensis
KEGG pathway dpb03030
Organism: Candidatus Babela massiliensis (Prokaryotes > Bacteria > Bacteria incertae sedis > Babela)
Projected from a reference pathway through KEGG orthologs, so not all of it need apply to this organism.
Only part of this genome's gene assignments is listed here.
Class: Genetic Information Processing > Replication and repair

A complex network of interacting proteins and enzymes is required for DNA replication. Generally, DNA replication follows a multistep enzymatic pathway. At the DNA replication fork, a DNA helicase (DnaB or MCM complex) precedes the DNA synthetic machinery and unwinds the duplex parental DNA in cooperation with the SSB or RPA. On the leading strand, replication occurs continuously in a 5 to 3 direction, whereas on the lagging strand, DNA replication occurs discontinuously by synthesis and joining of short Okazaki fragments. In prokaryotes, the leading strand replication apparatus consists of a DNA polymerase (pol III core), a sliding clamp (beta), and a clamp loader (gamma delta complex). The DNA primase (DnaG) is needed to form RNA primers. Normally, during replication of the lagging-strand DNA template, an RNA primer is removed either by an RNase H or by the 5 to 3 exonuclease activity of DNA pol I, and the DNA ligase joins the Okazaki fragments. In eukaryotes, three DNA polymerases (alpha, delta, and epsilon) have been identified. DNA primase forms a permanent complex with DNA polymerase alpha. PCNA and RFC function as a clamp and a clamp loader. FEN 1 and RNase H1 remove the RNA from the Okazaki fragments and DNA ligase I joins the DNA.

Genes:
dnaC (BABL1_gene_864): replicative DNA helicase [K02314; EC 5.6.2.3]
dnaG (BABL1_gene_438): DNA primase [K02316; EC 2.7.7.101]
dnaE (BABL1_gene_128): DNA polymerase III subunit alpha [K02337; EC 2.7.7.7]
dnaN (BABL1_gene_867): DNA polymerase III subunit beta [K02338; EC 2.7.7.7]
dnaX_2 (BABL1_gene_620): DNA polymerase III subunit delta' [K02341; EC 2.7.7.7]
dnaX_1 (BABL1_gene_690): DNA polymerase III subunit gamma/tau [K02343; EC 2.7.7.7]
ssb (BABL1_gene_943): single-strand DNA-binding protein [K03111]
rnhA (BABL1_gene_720): ribonuclease HI [K03469; EC 3.1.26.4]
rnhB (BABL1_gene_458): ribonuclease HII [K03470; EC 3.1.26.4]
